Organism: Schrenkiella parvula
Source: MapMan bin assignment (PLAZA 5.0)

Component LHCa1 (1):
Sp5g07540

Component LHCa2 (1):
Sp5g01930

Component LHCa3 (1):
Sp2g03060

Component LHCa4 (2):
Sp5g14410, Sp2g25610

Component LHCa5 (1):
Sp1g34140

Component LHCa6 (1):
Sp1g17060

MapMan bin: Photosynthesis > photophosphorylation > photosystem I > LHC-I complex
Identifier: 1.1.4.1
Parent bin: Photosynthesis > photophosphorylation > photosystem I
Child terms with annotated genes: Photosynthesis > photophosphorylation > photosystem I > LHC-I complex > component LHCa1 (1); Photosynthesis > photophosphorylation > photosystem I > LHC-I complex > component LHCa2 (1); Photosynthesis > photophosphorylation > photosystem I > LHC-I complex > component LHCa3 (1); Photosynthesis > photophosphorylation > photosystem I > LHC-I complex > component LHCa4 (2); Photosynthesis > photophosphorylation > photosystem I > LHC-I complex > component LHCa5 (1); Photosynthesis > photophosphorylation > photosystem I > LHC-I complex > component LHCa6 (1)
